EMBL GEMs Legionella spiritensis Mt St Helens 9: Fatty acid synthesis
Organism: Legionella spiritensis Mt St Helens 9
3 reactions and 2 genes.
The model file names no subsystems; reactions are grouped by the subsystem or pathway that their identifiers have in BiGG, VMH, KEGG or MetaCyc, so a group may be only a fragment of its pathway.

1. B-ketoacyl synthetase (octadecanoate), EC 2.3.1.41
   Acetyl-CoA + 23 H+ + 8 Malonyl-CoA + 16 NADPH => 8 CO2 + 9 CoA + 7 H2O + 16 NADP+ + Octadecanoate (n-C18:0)  (cytosol)
   Genes: WP_058481996.1 and WP_058483698.1

2. B-ketoacyl synthetase (n-C18:1)
   Acetyl-CoA + 22 H+ + 8 Malonyl-CoA + 15 NADPH => 8 CO2 + 9 CoA + 7 H2O + 15 NADP+ + Octadecenoate (n-C18:1)  (cytosol)
   Genes: WP_058481996.1 and WP_058483698.1

3. B-ketoacyl synthetase (n-C16:1)
   Acetyl-CoA + 19 H+ + 7 Malonyl-CoA + 13 NADPH => 7 CO2 + 8 CoA + 6 H2O + Hexadecenoate (n-C16:1) + 13 NADP+  (cytosol)
   Genes: WP_058481996.1 and WP_058483698.1